Aminoacyl-tRNA biosynthesis - Sphingomonas lacunae
KEGG pathway slan00970
Organism: Sphingomonas lacunae (Prokaryotes > Bacteria > Alphaproteobacteria > Sphingomonas)
Genes are placed on KEGG's reference pathway by orthology. The organism may not use every step.
Class: Genetic Information Processing > Translation

[Reactions]
L-Tyrosine => L-Tyrosyl-tRNA(Tyr). ATP + L-Tyrosine + tRNA(Tyr) <=> AMP + Diphosphate + L-Tyrosyl-tRNA(Tyr) (R02918, EC 6.1.1.1). Catalysed by tyrosyl-tRNA synthetase: GV829_11755.
L-Alanine => L-Alanyl-tRNA. ATP + L-Alanine + tRNA(Ala) <=> AMP + Diphosphate + L-Alanyl-tRNA (R03038, EC 6.1.1.7). Catalysed by alanyl-tRNA synthetase: alaS (GV829_11270).
L-Arginine => L-Arginyl-tRNA(Arg). ATP + L-Arginine + tRNA(Arg) <=> AMP + Diphosphate + L-Arginyl-tRNA(Arg) (R03646, EC 6.1.1.19). Catalysed by arginyl-tRNA synthetase: GV829_13470.
L-Asparaginyl-tRNA(Asn) => L-Aspartyl-tRNA(Asn). L-Asparaginyl-tRNA(Asn) + L-Glutamate + Orthophosphate + ADP <=> L-Aspartyl-tRNA(Asn) + L-Glutamine + ATP + H2O (R04212, EC 6.3.5.6). Catalysed by aspartyl-tRNA(Asn)/glutamyl-tRNA(Gln) amidotransferase subunit A: gatA (GV829_11335); aspartyl-tRNA(Asn)/glutamyl-tRNA(Gln) amidotransferase subunit B: gatB (GV829_11340); aspartyl-tRNA(Asn)/glutamyl-tRNA(Gln) amidotransferase subunit C: gatC (GV829_11330).
L-Cysteine => L-Cysteinyl-tRNA(Cys). ATP + L-Cysteine + tRNA(Cys) <=> AMP + Diphosphate + L-Cysteinyl-tRNA(Cys) (R03650, EC 6.1.1.16). Catalysed by cysteinyl-tRNA synthetase: GV829_04255.
Glutaminyl-tRNA => L-Glutamyl-tRNA(Gln). Glutaminyl-tRNA + L-Glutamate + Orthophosphate + ADP <=> L-Glutamyl-tRNA(Gln) + L-Glutamine + ATP + H2O (R03905, EC 6.3.5.7). Catalysed by aspartyl-tRNA(Asn)/glutamyl-tRNA(Gln) amidotransferase subunit A: gatA; aspartyl-tRNA(Asn)/glutamyl-tRNA(Gln) amidotransferase subunit B: gatB; aspartyl-tRNA(Asn)/glutamyl-tRNA(Gln) amidotransferase subunit C: gatC.
Glycine => Glycyl-tRNA(Gly). ATP + Glycine + tRNA(Gly) <=> AMP + Diphosphate + Glycyl-tRNA(Gly) (R03654, EC 6.1.1.14). Catalysed by glycyl-tRNA synthetase alpha chain: GV829_11225; glycyl-tRNA synthetase beta chain: GV829_11230.
L-Histidine => L-Histidyl-tRNA(His). ATP + L-Histidine + tRNA(His) <=> AMP + Diphosphate + L-Histidyl-tRNA(His) (R03655, EC 6.1.1.21). Catalysed by histidyl-tRNA synthetase: GV829_05770.
L-Isoleucine => L-Isoleucyl-tRNA(Ile). ATP + L-Isoleucine + tRNA(Ile) <=> AMP + Diphosphate + L-Isoleucyl-tRNA(Ile) (R03656, EC 6.1.1.5). Catalysed by isoleucyl-tRNA synthetase: ileS (GV829_00505).
L-Leucine => L-Leucyl-tRNA. ATP + L-Leucine + tRNA(Leu) <=> AMP + Diphosphate + L-Leucyl-tRNA (R03657, EC 6.1.1.4). Catalysed by leucyl-tRNA synthetase: GV829_04995.
L-Lysine => L-Lysyl-tRNA. ATP + L-Lysine + tRNA(Lys) <=> AMP + Diphosphate + L-Lysyl-tRNA (R03658, EC 6.1.1.6). Catalysed by lysyl-tRNA synthetase, class I: GV829_07665.
L-Methionine => L-Methionyl-tRNA. ATP + L-Methionine + tRNA(Met) <=> AMP + Diphosphate + L-Methionyl-tRNA (R03659, EC 6.1.1.10). Catalysed by methionyl-tRNA synthetase: GV829_12375.
L-Methionyl-tRNA + 10-Formyltetrahydrofolate <=> Tetrahydrofolate + N-Formylmethionyl-tRNA (R03940, EC 2.1.2.9). Catalysed by methionyl-tRNA formyltransferase: GV829_09440.
L-Phenylalanine => L-Phenylalanyl-tRNA(Phe). ATP + L-Phenylalanine + tRNA(Phe) <=> AMP + Diphosphate + L-Phenylalanyl-tRNA(Phe) (R03660, EC 6.1.1.20). Catalysed by phenylalanyl-tRNA synthetase alpha chain: pheS (GV829_04190); phenylalanyl-tRNA synthetase beta chain: GV829_04195.
L-Proline => L-Prolyl-tRNA(Pro). ATP + L-Proline + tRNA(Pro) <=> AMP + Diphosphate + L-Prolyl-tRNA(Pro) (R03661, EC 6.1.1.15). Catalysed by prolyl-tRNA synthetase: GV829_12180.
L-Serine => L-Seryl-tRNA(Ser). ATP + L-Serine + tRNA(Ser) <=> AMP + Diphosphate + L-Seryl-tRNA(Ser) (R03662, EC 6.1.1.11). Catalysed by seryl-tRNA synthetase: serS (GV829_03385).
L-Threonine => L-Threonyl-tRNA(Thr). ATP + L-Threonine + tRNA(Thr) <=> AMP + Diphosphate + L-Threonyl-tRNA(Thr) (R03663, EC 6.1.1.3). Catalysed by threonyl-tRNA synthetase: thrS (GV829_06325).
L-Tryptophan => L-Tryptophanyl-tRNA(Trp). ATP + L-Tryptophan + tRNA(Trp) <=> AMP + Diphosphate + L-Tryptophanyl-tRNA(Trp) (R03664, EC 6.1.1.2). Catalysed by tryptophanyl-tRNA synthetase: trpS (GV829_14110).
L-Valine => L-Valyl-tRNA(Val). ATP + L-Valine + tRNA(Val) <=> AMP + Diphosphate + L-Valyl-tRNA(Val) (R03665, EC 6.1.1.9). Catalysed by valyl-tRNA synthetase: GV829_13695.
L-Aspartate => L-Aspartyl-tRNA(Asp). tRNA(Asp) + L-Aspartate + ATP <=> L-Aspartyl-tRNA(Asp) + Diphosphate + AMP (R05577, EC 6.1.1.12). Catalysed by aspartyl-tRNA synthetase: aspS (GV829_09655).
L-Glutamate => L-Glutamyl-tRNA(Glu). tRNA(Glu) + L-Glutamate + ATP <=> L-Glutamyl-tRNA(Glu) + Diphosphate + AMP (R05578, EC 6.1.1.17). Catalysed by glutamyl-tRNA synthetase: GV829_10500, GV829_04130.
L-Serine => L-Seryl-tRNA(Sec). ATP + L-Serine + tRNA(Sec) <=> AMP + Diphosphate + L-Seryl-tRNA(Sec) (R08218, EC 6.1.1.11). Catalysed by seryl-tRNA synthetase: serS.

[Other genes on the map]
GV829_06155: tRNA-Ala [K14218]
GV829_08350: tRNA-Ala [K14218]
GV829_12635: tRNA-Ala [K14218]
GV829_11250: tRNA-Arg [K14219]
GV829_08240: tRNA-Arg [K14219]
GV829_14205: tRNA-Arg [K14219]
GV829_06940: tRNA-Arg [K14219]
GV829_11720: tRNA-Asn [K14220]
GV829_10910: tRNA-Asp [K14221]
GV829_04440: tRNA-Cys [K14222]
GV829_02970: tRNA-Gln [K14223]
GV829_13745: tRNA-Gln [K14223]
GV829_03450: tRNA-Glu [K14224]
GV829_04470: tRNA-Gly [K14225]
GV829_13040: tRNA-Gly [K14225]
GV829_08875: tRNA-Gly [K14225]
GV829_12820: tRNA-His [K14226]
GV829_06150: tRNA-Ile [K14227]
GV829_08310: tRNA-Leu [K14228]
GV829_03200: tRNA-Leu [K14228]
GV829_11350: tRNA-Leu [K14228]
GV829_00845: tRNA-Leu [K14228]
GV829_04790: tRNA-Leu [K14228]
GV829_11140: tRNA-Lys [K14229]
GV829_11845: tRNA-Lys [K14229]
GV829_12260: tRNA-Ile [K14230]
GV829_12880: tRNA-Met [K14230]
GV829_06170: tRNA-Met [K14230]
GV829_01550: tRNA-Phe [K14231]
GV829_10855: tRNA-Pro [K14232]
GV829_12265: tRNA-Pro [K14232]
GV829_11280: tRNA-Pro [K14232]
GV829_08785: tRNA-Ser [K14233]
GV829_12400: tRNA-Ser [K14233]
GV829_09290: tRNA-Ser [K14233]
GV829_10790: tRNA-Ser [K14233]
GV829_01715: tRNA-Thr [K14234]
GV829_09305: tRNA-Thr [K14234]
GV829_09990: tRNA-Thr [K14234]
GV829_03500: tRNA-Trp [K14235]
GV829_03070: tRNA-Tyr [K14236]
GV829_09320: tRNA-Val [K14237]
GV829_03660: tRNA-Val [K14237]
GV829_09890: tRNA-Val [K14237]
